Threonine and Lysine Metabolism in Sulfurihydrogenibium yellowstonense SS 5
Subsystem of EMBL GEMs Sulfurihydrogenibium yellowstonense SS 5, a genome-scale metabolic model of Sulfurihydrogenibium yellowstonense SS 5. It holds 13 reactions and 12 genes.
The model file names no subsystems; reactions are grouped by the subsystem or pathway that their identifiers have in BiGG, VMH, KEGG or MetaCyc, so a group may be only a fragment of its pathway.

reaction | equation | compartment | EC | gene rule | PMID
Aspartate kinase | L-Aspartate + ATP ⇌ 4-Phospho-L-aspartate + ADP | cytosol | 2.7.2.4 | WP_007546088.1 | -
Aspartate-semialdehyde dehydrogenase | L-Aspartate 4-semialdehyde + NADP+ + Phosphate ⇌ 4-Phospho-L-aspartate + H+ + NADPH | cytosol | 1.2.1.11 | WP_007546946.1 | -
L-allo-threonine dehydrogenase | L-Allo-threonine + NADP+ ⇌ L-2-Amino-3-oxobutanoate + H+ + NADPH | cytosol | 1.1.1.381 | - | -
Homoserine dehydrogenase (NADPH) | L-Homoserine + NADP+ ⇌ L-Aspartate 4-semialdehyde + H+ + NADPH | cytosol | 1.1.1.3 | WP_007547853.1 | -
Dihydrodipicolinate synthase | L-Aspartate 4-semialdehyde + Pyruvate → 2,3-Dihydrodipicolinate + H+ + 2 H2O | cytosol | - | WP_007546822.1 | -
Dihydrodipicolinate reductase (NADPH) | 2,3-Dihydrodipicolinate + H+ + NADPH → NADP+ + 2,3,4,5-Tetrahydrodipicolinate | cytosol | 1.3.1.26 | WP_007547557.1 | -
Tetrahydrodipicolinate succinylase | H2O + Succinyl-CoA + 2,3,4,5-Tetrahydrodipicolinate → CoA + N-Succinyl-2-L-amino-6-oxoheptanedioate | cytosol | 2.3.1.117 | WP_007548199.1 | -
Succinyldiaminopimelate transaminase | 2-Oxoglutarate + N-Succinyl-LL-2,6-diaminoheptanedioate ⇌ L-Glutamate + N-Succinyl-2-L-amino-6-oxoheptanedioate | cytosol | 2.6.1.17 | - | -
Homoserine kinase | ATP + L-Homoserine → ADP + H+ + O-Phospho-L-homoserine | cytosol | 2.7.1.39 | WP_007547597.1 | -
Threonine synthase | H2O + O-Phospho-L-homoserine → Phosphate + L-Threonine | cytosol | 4.2.3.1 | WP_007546124.1 or WP_007546507.1 | -
Succinyl-diaminopimelate desuccinylase | H2O + N-Succinyl-LL-2,6-diaminoheptanedioate → LL-2,6-Diaminoheptanedioate + Succinate | cytosol | 3.5.1.18 | WP_007545395.1 | -
Diaminopimelate epimerase | LL-2,6-Diaminoheptanedioate ⇌ Meso-2,6-Diaminoheptanedioate | cytosol | 5.1.1.7 | WP_007546471.1 | -
Diaminopimelate decarboxylase | Meso-2,6-Diaminoheptanedioate + H+ → CO2 + L-Lysine | cytosol | 4.1.1.20 | WP_007547409.1 | -

Genes: WP_007546946.1, WP_007546088.1, WP_007547409.1, WP_007546471.1, WP_007547557.1, WP_007546822.1, WP_007547853.1, WP_007547597.1, WP_007545395.1, WP_007548199.1, WP_007546124.1, WP_007546507.1